AMP biosynthesis via salvage pathway in Pardalotus punctatus

Class: Purine metabolism. Proteins placed by automatic annotation (unreviewed entries).

Sub-pathway: AMP from adenine
Step 1 of 1: adenine phosphoribosyltransferase (EC 2.4.2.7). Genes: Aprt (PARPUN_R08263, A0A7L3IHI5)
  AMP + diphosphate = 5-phospho-alpha-D-ribose 1-diphosphate + adenine [RHEA:16609]

Sub-pathway: AMP from adenosine
Step 1 of 1: adenosine kinase (EC 2.7.1.20). Genes: Adk (PARPUN_R04442, A0A7L3I247)
  adenosine + ATP = AMP + ADP + H(+) [RHEA:20824]
